CTP biosynthesis via salvage pathway in Saliterribacillus persicus

Class: Pyrimidine metabolism. Proteins placed by automatic annotation (unreviewed entries).

Sub-pathway: CTP from cytidine
Step 1 of 3: uridine/cytidine kinase (EC 2.7.1.48). Genes: udk (DFR57_11110, A0A368XBE6)
  uridine + ATP = UMP + ADP + H(+) [RHEA:16825]
  cytidine + ATP = CMP + ADP + H(+) [RHEA:24674]
